# Multi-process regulation > phosphoinositide signalling > phosphoinositide homeostasis > phosphatidylinositol phosphatase activities > group-SAC-II phosphoinositide 3-/4-phosphatase

Organism: Solanum tuberosum
Source: MapMan bin assignment (Mercator4 v7, UniTato)

Genes assigned to this bin (3):
- Soltu.DM.10G019590
- Soltu.DM.02G022690
- Soltu.DM.02G005300

Identifier: 27.6.2.5.3
Parent bin: Multi-process regulation > phosphoinositide signalling > phosphoinositide homeostasis > phosphatidylinositol phosphatase activities
